3',5'-cyclic AMP degradation in Neopipo cinnamomea

Class: Purine metabolism. Proteins placed by automatic annotation (unreviewed entries).

Sub-pathway: AMP from 3',5'-cyclic AMP
Step 1 of 1: 3',5'-cyclic-AMP phosphodiesterase (EC 3.1.4.53). Genes: Pde4b_1 (NEOCIN_R00362, A0A7K4QHI7)
  3',5'-cyclic AMP + H2O = AMP + H(+) [RHEA:25277]
